L-leucine biosynthesis in Nonomuraea rubra

Class: Amino-acid biosynthesis. Proteins placed by automatic annotation (unreviewed entries).

Sub-pathway: L-leucine from 3-methyl-2-oxobutanoate
Step 1 of 4: 2-isopropylmalate synthase (EC 2.3.3.13). Genes: leuA (HD593_002078, A0A7X0NPL4), leuA (HD593_003477, A0A7X0NSA0), leuA (HD593_009105, A0A7X0U4B8)
  3-methyl-2-oxobutanoate + acetyl-CoA + H2O = (2S)-2-isopropylmalate + CoA + H(+) [RHEA:21524]
Step 2 of 4: 3-isopropylmalate dehydratase (EC 4.2.1.33). Genes: leuC (HD593_001347, A0A7X0NN93), leuD (HD593_001348, A0A7X0TWP4)
  (2R,3S)-3-isopropylmalate = (2S)-2-isopropylmalate [RHEA:32287]
Step 3 of 4: 3-isopropylmalate dehydrogenase (EC 1.1.1.85). Genes: leuB (HD593_001319, A0A7X0TWU1)
  (2R,3S)-3-isopropylmalate + NAD(+) = 4-methyl-2-oxopentanoate + CO2 + NADH [RHEA:32271]
Step 4 of 4: branched-chain-amino-acid transaminase (EC 2.6.1.42). Genes: ilvE (HD593_002049, A0A7X0NPI7)
  L-isoleucine + 2-oxoglutarate = (S)-3-methyl-2-oxopentanoate + L-glutamate [RHEA:24801]
  L-valine + 2-oxoglutarate = 3-methyl-2-oxobutanoate + L-glutamate [RHEA:24813]
  L-leucine + 2-oxoglutarate = 4-methyl-2-oxopentanoate + L-glutamate [RHEA:18321]
Step 4 of 4: branched-chain-amino-acid transaminase (EC 2.6.1.42). Genes: ilvE (HD593_003585, A0A7X0TZ06)
  L-valine + 2-oxoglutarate = 3-methyl-2-oxobutanoate + L-glutamate [RHEA:24813]
  L-leucine + 2-oxoglutarate = 4-methyl-2-oxopentanoate + L-glutamate [RHEA:18321]
  L-isoleucine + 2-oxoglutarate = (S)-3-methyl-2-oxopentanoate + L-glutamate [RHEA:24801]
Step 4 of 4: branched-chain-amino-acid transaminase (EC 2.6.1.42). Genes: HD593_001320 (A0A7X0TWT3)
  L-valine + 2-oxoglutarate = 3-methyl-2-oxobutanoate + L-glutamate [RHEA:24813]
  L-isoleucine + 2-oxoglutarate = (S)-3-methyl-2-oxopentanoate + L-glutamate [RHEA:24801]
  L-leucine + 2-oxoglutarate = 4-methyl-2-oxopentanoate + L-glutamate [RHEA:18321]
